Lipids in Mycobacterium phlei CCUG 21000
Subsystem of EMBL GEMs Mycobacterium phlei CCUG 21000, a genome-scale metabolic model of Mycobacterium phlei CCUG 21000. It holds 5 reactions and 5 genes.
The model file names no subsystems; reactions are grouped by the subsystem or pathway that their identifiers have in BiGG, VMH, KEGG or MetaCyc, so a group may be only a fragment of its pathway.

reaction | equation | compartment | EC | gene rule | PMID
Acetyl CoA C acyltransferase  decanoyl CoA | Acetyl-CoA + Decanoyl CoA <=> 3-Oxododecanoyl-CoA + CoA | cytosol | 2.3.1.16 | DYB71_RS20870 | -
Acetyl CoA C acyltransferase  dodecanoyl CoA | Acetyl-CoA + Dodecanoyl CoA n C120CoA <=> 3-Oxotetradecanoyl-CoA + CoA | cytosol | - | DYB71_RS20870 | -
Acyl CoA dehydrogenase  2 methylbutnoyl CoA | O2 + 2 2-Methylbutanoyl-CoA => 2 H2O + 2 Trans-2-Methylbut-2-enoyl-CoA | cytosol | 1.3.99.2 | DYB71_RS04545 or DYB71_RS17890 | -
Acyl CoA dehydrogenase  decanoyl CoA | NAD+ + Decanoyl CoA <=> Trans-Dec-2-enoyl-CoA + H+ + NADH | cytosol | 1.1.1, 1.3.99.3 | DYB71_RS08100 or DYB71_RS00380 | -
Acyl CoA dehydrogenase  dodecanoyl CoA | NAD+ + Dodecanoyl CoA n C120CoA <=> H+ + NADH + Trans Dodec 2 enoyl CoA | cytosol | - | DYB71_RS08100 or DYB71_RS00380 | -